UDP-N-acetyl-alpha-D-glucosamine biosynthesis in Rhodospira trueperi

Class: Nucleotide-sugar biosynthesis. Proteins placed by automatic annotation (unreviewed entries).

Sub-pathway: UDP-N-acetyl-alpha-D-glucosamine from N-acetyl-alpha-D-glucosamine 1-phosphate
Step 1 of 1: UDP-N-acetylglucosamine diphosphorylase (EC 2.7.7.23); glucosamine-1-phosphate N-acetyltransferase (EC 2.3.1.157). Genes: glmU (SAMN05421720_11814, A0A1G7H5T9)
  N-acetyl-alpha-D-glucosamine 1-phosphate + UTP + H(+) = UDP-N-acetyl-alpha-D-glucosamine + diphosphate [RHEA:13509]
  alpha-D-glucosamine 1-phosphate + acetyl-CoA = N-acetyl-alpha-D-glucosamine 1-phosphate + CoA + H(+) [RHEA:13725]
